One subsystem of Gut microbiome atlas model msp_0556, a genome-scale metabolic model of unclassified Clostridiales 4 (metagenomic species pangenome msp_0556): 53 reactions.
The model file names no subsystems; reactions are grouped by the subsystem or pathway that their identifiers have in BiGG, VMH, KEGG or MetaCyc, so a group may be only a fragment of its pathway.

1. ATP phosphohydrolase (protein-secreting), EC 3.6.1.3, 3.6.1.5, 3.6.1.8, 3.6.1.15, 3.6.3.1, 3.6.3.2, 3.6.3.3, 3.6.3.4, 3.6.3.5, 3.6.3.6, 3.6.3.7, 3.6.3.8, 3.6.3.9, 3.6.3.10, 3.6.3.11, 3.6.3.12, 3.6.3.14, 3.6.3.15, 3.6.3.16, 3.6.3.17, 3.6.3.18, 3.6.3.19, 3.6.3.20, 3.6.3.21, 3.6.3.22, 3.6.3.23, 3.6.3.24, 3.6.3.25, 3.6.3.26, 3.6.3.27, 3.6.3.28, 3.6.3.29, 3.6.3.30, 3.6.3.31, 3.6.3.32, 3.6.3.33, 3.6.3.34, 3.6.3.35, 3.6.3.36, 3.6.3.37, 3.6.3.38, 3.6.3.39, 3.6.3.40, 3.6.3.41, 3.6.3.42, 3.6.3.43, 3.6.3.44, 3.6.3.46, 3.6.3.47, 3.6.3.48, 3.6.3.49, 3.6.3.50, 3.6.3.51, 3.6.3.52, 3.6.3.53, 3.6.4.1, 3.6.4.2, 3.6.4.3, 3.6.4.4, 3.6.4.5, 3.6.4.6, 3.6.4.7, 3.6.4.8, 3.6.4.9, 3.6.4.10, 3.6.4.11, 3.6.1.-
   H2O + ATP -> ADP + Phosphate + H+  (cytosol)

2. ATP:AMP phosphotransferase, EC 2.7.4.3
   ATP + AMP <-> 2 ADP  (cytosol)

3. AMP phosphoribohydrolase, EC 3.2.2.4
   H2O + AMP <-> ribose-5-phosphate + Adenine  (cytosol)

4. AMP:pyrophosphate phosphoribosyltransferase, EC 2.4.2.7, 2.4.2.8
   PRPP + Adenine -> PPi + AMP  (cytosol)

5. Adenosine:orthophosphate ribosyltransferase, EC 2.4.2.1
   Phosphate + H+ + Adenosine <-> Adenine + Ribose 1-phosphate  (cytosol)

6. Deoxyadenosine:orthophosphate ribosyltransferase, EC 2.4.2.1, 2.4.2.4
   Phosphate + H+ + Deoxyadenosine <-> Adenine + deoxyribose-1-phosphate  (cytosol)

7. Deoxyguanosine:orthophosphate ribosyltransferase, EC 2.4.2.1, 2.4.2.4
   Phosphate + H+ + Deoxyguanosine <-> Guanine + deoxyribose-1-phosphate  (cytosol)

8. GMP:pyrophosphate phosphoribosyltransferase, EC 2.4.2.7, 2.4.2.8, 2.4.2.22
   PRPP + Guanine -> PPi + GMP  (cytosol)

9. ATP:(d)GMP phosphotransferase, EC 2.7.4.8
   ATP + GMP <-> ADP + GDP  (cytosol)

10. Guanosine 5'-monophosphate phosphohydrolase, EC 3.1.3.5, 3.1.3.5
   H2O + GMP -> Phosphate + H+ + Guanosine  (cytosol)

11. guanosine:orthophosphate ribosyltransferase, EC 2.4.2.1, 2.4.2.15
   Phosphate + H+ + Guanosine <-> Guanine + Ribose 1-phosphate  (cytosol)

12. inosine:orthophosphate ribosyltransferase, EC 2.4.2.1, 2.4.2.15
   Phosphate + H+ + Inosine <-> HYXN + Ribose 1-phosphate  (cytosol)

13. IMP:pyrophosphate phosphoribosyltransferase, EC 2.4.2.8
   PRPP + HYXN -> PPi + IMP  (cytosol)

14. Inosine 5'-monophosphate phosphohydrolase, EC 3.1.3.5, 3.1.3.5
   H2O + IMP -> Phosphate + H+ + Inosine  (cytosol)

15. IMP 1,2-hydrolase (decyclizing), EC 3.5.4.10
   H2O + IMP <-> FAICAR  (cytosol)

16. IMP:NAD+ oxidoreductase, EC 1.1.1.205
   H2O + NAD + IMP <-> NADH + H+ + XMP  (cytosol)

17. Xanthosine-5'-phosphate:ammonia ligase (AMP-forming), EC 6.3.4.1, 6.3.5.2
   ATP + NH3 + XMP <-> PPi + AMP + H+ + GMP  (cytosol)

18. Xanthosine-5'-phosphate:L-glutamine amido-ligase (AMP-forming), EC 6.3.5.2
   H2O + ATP + L-Glutamine + XMP -> PPi + AMP + L-Glutamate + H+ + GMP  (cytosol)

19. Xanthosine 5'-phosphate phosphohydrolase, EC 3.1.3.5, 3.1.3.5
   H2O + XMP -> Phosphate + H+ + Xanthosine  (cytosol)

20. Xanthosine:orthophosphate ribosyltransferase, EC 2.4.2.1
   Phosphate + H+ + Xanthosine <-> XAN + Ribose 1-phosphate  (cytosol)

21. Xanthine:NAD+ oxidoreductase, EC 1.17.1.4, 1.1.1.204
   H2O + NAD + HYXN <-> NADH + H+ + XAN  (cytosol)

22. xanthine:NAD+ oxidoreductase, EC 1.17.1.4, 1.1.1.204
   H2O + NAD + XAN -> NADH + H+ + Urate  (cytosol)

23. XMP:pyrophosphate phosphoribosyltransferase, EC 2.4.2.22, 2.4.2.8
   PRPP + XAN -> PPi + XMP  (cytosol)

24. IMP:L-aspartate ligase (GDP-forming), EC 6.3.4.4
   GTP + L-Aspartate + IMP <-> Phosphate + GDP + 2 H+ + Adenylosuccinate  (cytosol)

25. N6-(1,2-Dicarboxyethyl)AMP AMP-lyase, EC 4.3.2.2
   Adenylosuccinate <-> AMP + Fumarate  (cytosol)

26. 1-(5'-Phosphoribosyl)-5-amino-4-(N-succinocarboxamide)-imidazole, EC 4.3.2.2
   SAICAR <-> Fumarate + AICAR  (cytosol)

27. 10-Formyltetrahydrofolate:5'-phosphoribosyl-5-amino-4-, EC 2.1.2.3
   10-Formyltetrahydrofolate + AICAR -> Tetrahydrofolate + FAICAR  (cytosol)

28. Deoxyinosine:orthophosphate ribosyltransferase, EC 2.4.2.1, 2.4.2.4
   Phosphate + H+ + Deoxyinosine <-> HYXN + deoxyribose-1-phosphate  (cytosol)

29. Adenosine 5'-monophosphate phosphohydrolase, EC 3.1.3.5, 3.1.3.5
   H2O + AMP -> Phosphate + H+ + Adenosine  (cytosol)

30. Guanosine 5'-triphosphate pyrophosphohydrolase, EC 3.6.1.8, 3.6.1.19
   H2O + GTP -> PPi + GMP  (cytosol)

31. ATP:GTP 3'-pyrophosphotransferase, EC 2.7.6.5
   ATP + GTP -> AMP + Guanosine 5'-triphosphate,3'-diphosphate  (cytosol)

32. Guanosine 3'-diphosphate 5'-triphosphate 5'-phosphohydrolase, EC 3.6.1.11, 3.6.1.40
   H2O + Guanosine 5'-triphosphate,3'-diphosphate -> Phosphate + H+ + Guanosine 3',5'-bis(diphosphate)  (cytosol)

33. GTP:pyruvate O2-phosphotransferase, EC 2.7.1.40
   GDP + Phosphoenolpyruvate -> Pyruvate + GTP  (cytosol)

34. Inosine 5'-triphosphate pyrophosphohydrolase, EC 3.6.1.8, 3.6.1.19
   H2O + ITP -> PPi + IMP  (cytosol)

35. 5-Phosphoribosylamine:pyrophosphate phosphoribosyltransferase, EC 2.4.2.14
   H2O + L-Glutamine + PRPP -> PPi + L-Glutamate + 5-Phosphoribosylamine  (cytosol)

36. 5-Phospho-D-ribosylamine:glycine ligase (ADP-forming), EC 6.3.4.13
   ATP + Glycine + 5-Phosphoribosylamine -> ADP + Phosphate + H+ + GAR  (cytosol)

37. 10-Formyltetrahydrofolate:5'-phosphoribosylglycinamide, EC 2.1.2.2
   10-Formyltetrahydrofolate + GAR -> H+ + Tetrahydrofolate + N-Formyl-GAR  (cytosol)

38. 5'-Phosphoribosylformylglycinamide:L-glutamine amido-ligase, EC 6.3.5.3
   H2O + ATP + L-Glutamine + N-Formyl-GAR -> ADP + Phosphate + L-Glutamate + H+ + 5'-Phosphoribosylformylglycinamidine  (cytosol)

39. 2-(Formamido)-N1-(5-phosphoribosyl)acetamidine cyclo-ligase, EC 6.3.3.1
   ATP + 5'-Phosphoribosylformylglycinamidine <-> ADP + Phosphate + H+ + AIR  (cytosol)

40. XTP pyrophosphohydrolase, EC 3.6.1.19
   H2O + XTP -> PPi + XMP  (cytosol)

41. 2'-Deoxyinosine-5'-triphosphate pyrophosphohydrolase, EC 3.6.1.19
   H2O + dITP -> PPi + dIMP  (cytosol)

42. 2',3'-Cyclic AMP 3'-nucleotidohydrolase, EC 3.1.4.16
   H2O + 2',3'-Cyclic AMP -> 3'-AMP  (cytosol)

43. 3'-Adenosine monophosphate phosphohydrolase, EC 3.1.3.6
   H2O + 3'-AMP -> Phosphate + H+ + Adenosine  (cytosol)

44. 1-(5-Phosphoribosyl)-5-amino-4-carboxyimidazole:L-aspartate ligase, EC 6.3.2.6
   ATP + L-Aspartate + 5'-Phosphoribosyl-4-carboxy-5-aminoimidazole -> ADP + Phosphate + 2 H+ + SAICAR  (cytosol)

45. 2',3'-Cyclic GMP 3'-nucleotidohydrolase, EC 3.1.4.16
   H2O + 2',3'-Cyclic GMP -> Gp  (cytosol)

46. Guanosine 3'-phosphate phosphohydrolase, EC 3.1.3.6
   H2O + Gp -> Phosphate + H+ + Guanosine  (cytosol)

47. 5-carboxyamino-1-(5-phospho-D-ribosyl)imidazole carboxymutase, EC 5.4.99.18
   5'-Phosphoribosyl-4-carboxy-5-aminoimidazole -> H+ + 5-phosphoribosyl-5-carboxyaminoimidazole  (cytosol)

48. Ribonucleotide reductase: GTP, EC 1.17.4.2
   GTP + trdrd -> H2O + dGTP + trdox  (cytosol)

49. 2'-Deoxyguanosine 5'-triphosphate pyrophosphohydrolase, EC 3.6.1.19
   H2O + dGTP -> PPi + dGMP  (cytosol)

50. 2'-Deoxyguanosine 5'-monophosphate phosphohydrolase, EC 3.1.3.5, 3.1.3.5
   H2O + dGMP -> Phosphate + H+ + Deoxyguanosine  (cytosol)

51. dGTP triphosphohydrolase, EC 3.1.5.1
   H+ + Deoxyguanosine + Triphosphate -> H2O + dGTP  (cytosol)

52. ATP:(d)GMP phosphotransferase, EC 2.7.4.12, 2.7.4.8
   ATP + dGMP <-> ADP + dGDP  (cytosol)

53. dATP:pyruvate O2-phosphotransferase, EC 2.7.1.40
   Phosphoenolpyruvate + dGDP -> Pyruvate + dGTP  (cytosol)

Subsystem: Purine metabolism